Organism: Aegilops tauschii
Source: MapMan bin assignment (PLAZA 5.0)

Aspartate oxidase (1):
AET6Gv20255600

Quinolinate synthase (1):
AET5Gv20283200

Quinolinate phosphoribosyl transferase (1):
AET5Gv20824700

MapMan bin: Coenzyme metabolism > NAD/NADP biosynthesis > de-novo pathway
Identifier: 7.9.1
Parent bin: Coenzyme metabolism > NAD/NADP biosynthesis
Child terms with annotated genes: Coenzyme metabolism > NAD/NADP biosynthesis > de-novo pathway > aspartate oxidase (1); Coenzyme metabolism > NAD/NADP biosynthesis > de-novo pathway > quinolinate synthase (1); Coenzyme metabolism > NAD/NADP biosynthesis > de-novo pathway > quinolinate phosphoribosyl transferase (1)
